One subsystem of EMBL GEMs Desulfobulbus japonicus DSM 18378, a genome-scale metabolic model of Desulfobulbus japonicus DSM 18378: 10 reactions and 15 genes.
The model file names no subsystems; reactions are grouped by the subsystem or pathway that their identifiers have in BiGG, VMH, KEGG or MetaCyc, so a group may be only a fragment of its pathway.

- Acetate + ATP ⇌ Acetyl phosphate + ADP in the cytosol. Acetate kinase (EC 2.7.2.15), encoded by WP_028581020.1.
- Acetyl-CoA + Phosphate ⇌ Acetyl phosphate + CoA in the cytosol. Phosphotransacetylase (EC 2.3.1.8), encoded by WP_028581019.1 or WP_028581069.1.
- Acetate + ATP + CoA → Acetyl-CoA + AMP + Diphosphate in the cytosol. Acetyl-CoA synthetase (EC 6.2.1.1), encoded by WP_028580267.1 or WP_028581975.1.
- Acetol + H+ + NADPH → (S)-Propane-1,2-diol + NADP+ in the cytosol. Aldose reductase (acetol), no gene assigned.
- L-Lactate ⇌ D-Lactate in the cytosol. Lactate racemase (EC 5.1.2.1), encoded by WP_028582711.1.
- H+ + Oxaloacetate → CO2 + Pyruvate in the cytosol. Oxaloacetate decarboxylase (EC 4.1.1.3), encoded by WP_028581627.1 or (WP_028579086.1 and WP_084813696.1).
- CoA + 2 Flavodoxin semi oxidized + Pyruvate → Acetyl-CoA + CO2 + 2 Flavodoxin reduced + H+ in the cytosol. Pyruvate synthase, encoded by WP_028579774.1.
- H+ + Pyruvate → Acetaldehyde + CO2 in the cytosol. Pyruvate decarboxylase (EC 4.1.1.1), encoded by WP_028581850.1.
- Acetaldehyde + H+ + NADH → Ethanol + NAD+ in the cytosol. Alcohol dehydrogenase  reverse rxn  acetaldehyde   ethanol (EC 1.1.1.71), encoded by WP_028579595.1 or WP_028579717.1.
- Ethanol + NAD+ ⇌ Acetaldehyde + H+ + NADH in the cytosol. Alcohol dehydrogenase (ethanol) (EC 1.1.1.71), encoded by WP_028578999.1 or WP_028579595.1 or WP_028579717.1 or WP_028581944.1.

Subsystem: Pyruvate metabolism